Organism: Sorghum bicolor
Source: MapMan bin assignment (PLAZA 5.0)

Genes assigned to this bin (1):
- LOC8086430 (CST complex subunit TEN1)

MapMan bin: Cell cycle organisation > DNA replication > telomere replication > telomere integrity maintenance complex > component TEN1
Identifier: 13.2.5.2.2
Parent bin: Cell cycle organisation > DNA replication > telomere replication > telomere integrity maintenance complex
